L-homocysteine biosynthesis in Pseudohalioglobus sediminis

Class: Amino-acid biosynthesis. Proteins placed by automatic annotation (unreviewed entries).

Sub-pathway: L-homocysteine from S-adenosyl-L-homocysteine
Step 1 of 1: adenosylhomocysteinase (EC 3.13.2.1). Genes: ahcY (F0M18_11415, A0A5B0WVB4)
  S-adenosyl-L-homocysteine + H2O = L-homocysteine + adenosine [RHEA:21708]
